One subsystem of Path2Models BMID000000142614, a genome-scale metabolic model of Cryptococcus gattii serotype B (strain WM276 / ATCC MYA-4071): 17 reactions and 16 genes.
The model assigns no subsystems; reactions are grouped by the KEGG pathway of their KEGG reaction, so a group may be only a fragment of its pathway. Arrows are two-way because the pipeline did not curate directions.

reaction | equation | compartment | EC | gene rule | PMID
5,6-Dihydrouracil amidohydrolase | H2O + 5,6-dihydrouracil <-> H(+) + N-carbamoyl-beta-alaninate | intracellular | 3.5.2.2 | CGB_F4660C | -
pyruvate:pyruvate acetaldehydetransferase (decarboxylating) | H(+) + 2 pyruvate <-> CO(2) + 2-acetyllactate | intracellular | 2.2.1.6, 4.1.3.18 | CGB_B2830W or CGB_N2230C | -
2,3-Dihydroxy-3-methylbutanoate:NADP+ oxidoreductase (isomerizing) | H(+) + 2-acetyllactate + NADPH <-> NADP(+) + 2,3-dihydroxy-3-methylbutanoate | intracellular | 1.1.1.86 | CGB_F3300C | -
2,3-Dihydroxy-3-methylbutanoate hydro-lyase | 2,3-dihydroxy-3-methylbutanoate <-> H2O + 3-methyl-2-oxobutanoate | intracellular | 4.2.1.9 | CGB_F0100C or CGB_L1530C | -
L-Valine:2-oxoglutarate aminotransferase | 3-methyl-2-oxobutanoate + L-glutamate <-> L-valine zwitterion + 2-oxoglutarate | intracellular | 2.6.1.42, 2.6.1.6 | CGB_N1380W | -
(R)-Pantoate:NADP+ 2-oxidoreductase | H(+) + NADPH + 2-dehydropantoate <-> NADP(+) + (R)-pantoate | intracellular | 1.1.1.169 | CGB_F3460C | -
(R)-Pantoate:beta-alanine ligase (AMP-forming) | H(+) + diphosphate(3-) + AMP + (R)-pantothenate <-> beta-alanine zwitterion + ATP + (R)-pantoate | intracellular | 6.3.2.1 | CGB_I1230W | -
L-aspartate 1-carboxy-lyase (beta-alanine-forming) | H(+) + L-aspartate(1-) <-> CO(2) + beta-alanine zwitterion | intracellular | 4.1.1.11, 4.1.1.15 | CGB_J0580C | -
Pantothenate amidohydrolase | H2O + (R)-pantothenate <-> beta-alanine zwitterion + (R)-pantoate | intracellular | 3.5.1.22 | CGB_I1230W | -
N-[(R)-4'-Phosphopantothenoyl]-L-cysteine carboxy-lyase | H(+) + N-[(R)-4-phosphonatopantothenoyl]-L-cysteinate <-> CO(2) + D-pantetheine 4'-phosphate | intracellular | 4.1.1.36 | CGB_J2110W | -
ATP:pantothenate 4'-phosphotransferase | H(+) + D-pantetheine 4'-phosphate + ADP <-> pantetheine + ATP | intracellular | 2.7.1.33, 2.7.1.34 | CGB_C7120C | -
ATP:dephospho-CoA 3'-phosphotransferase | H(+) + CoA + ADP <-> ATP + 3'-dephospho-CoA(2-) | intracellular | 2.7.1.24 | CGB_C6160W | -
CoA:apo-[acyl-carrier-protein] pantetheinephosphotransferase | CoA + apo-[acyl-carrier protein] <-> adenosine 3',5'-bisphosphate + holo-[acyl-carrier protein] | intracellular | 2.7.8.-, 2.7.8.7 | CGB_H5170W or CGB_G1125C | -
ATP:pantothenate 4'-phosphotransferase | H(+) + N-[(R)-4-phosphonatopantothenoyl]-L-cysteinate + ADP <-> ATP + N-[(R)-pantothenoyl]-L-cysteinate | intracellular | 2.7.1.33 | CGB_C7120C | -
(R)-4'-Phosphopantothenate:L-cysteine ligase | H(+) + diphosphate(3-) + AMP + N-[(R)-4-phosphonatopantothenoyl]-L-cysteinate <-> ATP + (R)-4'-phosphopantothenate + L-cysteine zwitterion | intracellular | 6.3.2.5 | CGB_E4190C | -
(R)-4'-Phosphopantothenate:L-cysteine ligase | (R)-4'-phosphopantothenate + L-cysteine zwitterion + CTP(3-) <-> H(+) + diphosphate(3-) + CMP + N-[(R)-4-phosphonatopantothenoyl]-L-cysteinate | intracellular | 6.3.2.5 | CGB_E4190C | -
ATP:pantothenate 4'-phosphotransferase | H(+) + (R)-4'-phosphopantothenate + ADP <-> ATP + (R)-pantothenate | intracellular | 2.7.1.33 | CGB_C7120C | -

Genes: CGB_F4660C, CGB_N1380W, CGB_F0100C, CGB_L1530C, CGB_B2830W, CGB_N2230C, CGB_I1230W, CGB_J0580C, CGB_C6160W, CGB_H5170W, CGB_G1125C, CGB_C7120C, CGB_J2110W, CGB_E4190C, CGB_F3460C, CGB_F3300C

Subsystem: Pantothenate and CoA biosynthesis